L-arginine biosynthesis in Flavobacterium haoranii

Class: Amino-acid biosynthesis. Proteins placed by automatic annotation (unreviewed entries).

Sub-pathway: N(2)-acetyl-L-ornithine from L-glutamate
Step 2 of 4: acetylglutamate kinase (EC 2.7.2.8). Genes: argB (SAMN05444337_2118, A0A1M6JXB0)
  N-acetyl-L-glutamate + ATP = N-acetyl-L-glutamyl 5-phosphate + ADP [RHEA:14629]
Step 3 of 4: N-acetyl-gamma-glutamyl-phosphate reductase (EC 1.2.1.38). Genes: argC (SAMN05444337_2115, A0A1M6JWS6)
  N-acetyl-L-glutamate 5-semialdehyde + phosphate + NADP(+) = N-acetyl-L-glutamyl 5-phosphate + NADPH + H(+) [RHEA:21588]

Sub-pathway: carbamoyl phosphate from bicarbonate
Step 1 of 1: carbamoyl-phosphate synthase (glutamine-hydrolyzing) (EC 6.3.5.5). Genes: carA (SAMN05444337_0453, A0A1M6CS80)
  hydrogencarbonate + L-glutamine + 2 ATP + H2O = carbamoyl phosphate + L-glutamate + 2 ADP + phosphate + 2 H(+) [RHEA:18633]
  L-glutamine + H2O = L-glutamate + NH4(+) [RHEA:15889]

Sub-pathway: L-arginine from L-ornithine and carbamoyl phosphate
Step 3 of 3: argininosuccinate lyase (EC 4.3.2.1). Genes: SAMN05444337_2120 (A0A1M6JXE7)
  2-(N(omega)-L-arginino)succinate = fumarate + L-arginine [RHEA:24020]

Not placed at a step:
Member: N-succinylornithine carbamoyltransferase (EC 2.1.3.11). Genes: argF' (SAMN05444337_2117, A0A1M6JX46)
  N(2)-succinyl-L-ornithine + carbamoyl phosphate = N(2)-succinyl-L-citrulline + phosphate + H(+) [RHEA:25884]
Other members. Genes: SAMN05444337_2114 (A0A1M6JWU7)
